AMP biosynthesis via de novo pathway in Aliarcobacter vitoriensis

Class: Purine metabolism. Proteins placed by automatic annotation (unreviewed entries).

Sub-pathway: AMP from IMP
Step 1 of 2: adenylosuccinate synthase (EC 6.3.4.4). Genes: purA (CRU91_08690, A0A366MR99)
  IMP + L-aspartate + GTP = N(6)-(1,2-dicarboxyethyl)-AMP + GDP + phosphate + 2 H(+) [RHEA:15753]
Step 2 of 2: adenylosuccinate lyase (EC 4.3.2.2). Genes: CRU91_07165 (A0A366MTE2)
  N(6)-(1,2-dicarboxyethyl)-AMP = fumarate + AMP [RHEA:16853]
  (2S)-2-[5-amino-1-(5-phospho-beta-D-ribosyl)imidazole-4-carboxamido]succinate = 5-amino-1-(5-phospho-beta-D-ribosyl)imidazole-4-carboxamide + fumarate [RHEA:23920]
